Pathway: Polyketide sugar unit biosynthesis - Lactococcus sp. NH2-7C
KEGG pathway lacn00523
Organism: Lactococcus sp. NH2-7C (Prokaryotes > Bacteria > Bacilli > Lactococcus)
Derived from the reference map by orthology, which does not show that the pathway is active here.
Only part of this genome's gene assignments is listed here.
Class: Metabolism > Metabolism of terpenoids and polyketides

## dTDP-L-Rha biosynthesis, Glc-1P => dTDP-L-Rha (module M00793, complete in this genome)
(1) D-Glucose 1-phosphate => dTDP-glucose. dTTP + D-Glucose 1-phosphate <=> Diphosphate + dTDP-glucose (R02328, EC 2.7.7.24). Catalysed by glucose-1-phosphate thymidylyltransferase: rfbA (QJV49_08295).
(2) dTDP-glucose => dTDP-4-oxo-6-deoxy-D-glucose. dTDP-glucose <=> dTDP-4-oxo-6-deoxy-D-glucose + H2O (R06513, EC 4.2.1.46). Catalysed by dTDP-glucose 4,6-dehydratase: rfbB (QJV49_08315).
(3) dTDP-4-oxo-6-deoxy-D-glucose => dTDP-4-dehydro-beta-L-rhamnose. Reaction R06514.
(4) dTDP-4-dehydro-beta-L-rhamnose => dTDP-L-rhamnose. dTDP-L-rhamnose + NADP+ <=> dTDP-4-dehydro-beta-L-rhamnose + NADPH + H+ (R02777, EC 1.1.1.133). Catalysed by dTDP-4-dehydrorhamnose reductase: rfbD (QJV49_08320).

## Modules complete in this genome
  dTDP-L-Rha biosynthesis, Glc-1P => dTDP-L-Rha (M00793)
